Riboflavin biosynthesis in Blastopirellula marina DSM 3645

Class: Cofactor biosynthesis. Proteins placed by automatic annotation (unreviewed entries).

Sub-pathway: 2-hydroxy-3-oxobutyl phosphate from D-ribulose 5-phosphate
Step 1 of 1: 3,4-dihydroxy-2-butanone-4-phosphate synthase (EC 4.1.99.12); GTP cyclohydrolase II (EC 3.5.4.25). Genes: ribBA (DSM3645_04380, A4A2V6)
  D-ribulose 5-phosphate = (2S)-2-hydroxy-3-oxobutyl phosphate + formate + H(+) [RHEA:18457]
  GTP + 4 H2O = 2,5-diamino-6-hydroxy-4-(5-phosphoribosylamino)-pyrimidine + formate + 2 phosphate + 3 H(+) [RHEA:23704]

Sub-pathway: 5-amino-6-(D-ribitylamino)uracil from GTP
Step 2 of 4: diaminohydroxyphosphoribosylaminopyrimidine deaminase (EC 3.5.4.26); 5-amino-6-(5-phosphoribosylamino)uracil reductase (EC 1.1.1.193). Genes: DSM3645_11472 (A3ZT34)
  2,5-diamino-6-hydroxy-4-(5-phosphoribosylamino)-pyrimidine + H2O + H(+) = 5-amino-6-(5-phospho-D-ribosylamino)uracil + NH4(+) [RHEA:21868]
  5-amino-6-(5-phospho-D-ribitylamino)uracil + NADP(+) = 5-amino-6-(5-phospho-D-ribosylamino)uracil + NADPH + H(+) [RHEA:17845]

Sub-pathway: riboflavin from 2-hydroxy-3-oxobutyl phosphate and 5-amino-6-(D-ribitylamino)uracil
Step 1 of 2: 6,7-dimethyl-8-ribityllumazine synthase (EC 2.5.1.78). Genes: ribH (DSM3645_20512, A3ZQQ4)
  (2S)-2-hydroxy-3-oxobutyl phosphate + 5-amino-6-(D-ribitylamino)uracil = 6,7-dimethyl-8-(1-D-ribityl)lumazine + phosphate + 2 H2O + H(+) [RHEA:26152]
